One subsystem of AGORA2 Mobiluncus curtisii subsp holmesii ATCC 35242, a genome-scale metabolic model of Mobiluncus curtisii subsp holmesii ATCC 35242, version 2.01: 19 reactions and 18 genes.
Reactions are grouped by the subsystem they have in other AGORA2 strains.

1. aconitase (half-reaction A, Citrate hydro-lyase), EC 4.2.1.3
   Citrate <=> cis-Aconitate + H2O  (cytoplasm)
   Genes: unknown gene and (WP_036324186.1 or HMPREF0576_RS02825)

2. aconitase (half-reaction B, Isocitrate hydro-lyase), EC 4.2.1.3
   cis-Aconitate + H2O <=> Isocitrate  (cytoplasm)
   Genes: unknown gene and (WP_036324186.1 or HMPREF0576_RS02825)

3. Isocitrate Dehydrogenase (NADP), EC 1.1.1.42
   Isocitrate + NADP+ => 2-Oxoglutarate + CO2 + NADPH  (cytoplasm)
   Genes: 887899.3.564_7.peg

4. 2-oxoglutarate dehydrogenase, EC 1.2.4.2
   2-Oxoglutarate + H+ + Thiamine diphosphate => 3-Carboxy-1-hydroxypropyl-ThPP + CO2  (cytoplasm)
   Genes: 887899.3.81_12_11.peg or 887899.3.81_12_11.peg

5. 3-Carboxy-1-hydroxypropyl-ThPP:lipoamide, EC 1.2.4.2
   3-Carboxy-1-hydroxypropyl-ThPP + lipoamide <=> S-Succinyldihydrolipoamide + Thiamine diphosphate  (cytoplasm)
   Genes: 887899.3.81_12_11.peg or 887899.3.81_12_11.peg

6. Oxaloacetate synthase, reversible, EC 2.3.3.1, 2.3.3.3, 4.1.3.7
   Citrate + CoA + H+ <=> Acetyl-CoA + H2O + Oxaloacetate  (cytoplasm)
   Genes: 887899.3.1528.peg

7. Malate Dehydrogenase, EC 1.1.1.299, 1.1.1.37
   L-malate + NAD+ <=> H+ + NADH + Oxaloacetate  (cytoplasm)
   Genes: 887899.3.205_38.peg

8. ITP oxaloacetate carboxy lyase adding ITP phosphoenolpyruvate forming, irreversible
   ITP(3-) + Oxaloacetate => CO2 + IDP(3-) + Phosphoenolpyruvate  (cytoplasm)
   Genes: HMPREF0576_RS03145 or WP_004006796.1 or HMPREF0576_RS03140

9. phosphoenolpyruvate carboxykinase, EC 4.1.1.49
   ATP + Oxaloacetate <=> ADP + CO2 + Phosphoenolpyruvate  (cytoplasm)

10. succinate dehyrdogenase, EC 1.3.99.1
   FADH2 + Ubiquinone-8 <=> FAD + Ubiquinol-8  (cytoplasm)
   Genes: (HMPREF0576_RS00960 and HMPREF0576_RS00965) or WP_004010006.1

11. fumarate reductase, EC 1.3.99.1
   Fumarate + Menaquinol 8 => Menaquinone 8 + Succinate  (cytoplasm)

12. succinate dehydrogenase (irreversible) (menaquinone8)
   Menaquinone 8 + Succinate => Fumarate + Menaquinol 8  (cytoplasm)
   Genes: 887899.3.191_30.peg or 887899.3.192_27.peg or 887899.3.193_28.peg

13. fumarate reductase, EC 1.3.99.1
   2-Demethylmenaquinol 8 + Fumarate => 2-Demethylmenaquinone 8 + Succinate  (cytoplasm)

14. succinate dehydrogenase, EC 1.3.5.2
   FAD + Succinate <=> FADH2 + Fumarate  (cytoplasm)

15. fumarate reductase, EC 1.3.99.1
   Fumarate + Ubiquinol-8 => Ubiquinone-8 + Succinate  (cytoplasm)

16. succinate dehydrogenase (irreversible), EC 1.3.5.2
   Ubiquinone-8 + Succinate => Fumarate + Ubiquinol-8  (cytoplasm)
   Genes: 887899.3.191_30.peg or 887899.3.192_27.peg or 887899.3.193_28.peg

17. Fumarase, EC 4.2.1.2
   Fumarate + H2O <=> L-malate  (cytoplasm)
   Genes: 887899.3.234_34.peg

18. succinyl-CoA synthetase (ADP-forming), EC 6.2.1.5
   ATP + CoA + Succinate <=> ADP + phosphate + Succinyl-CoA  (cytoplasm)
   Genes: 887899.3.557_21.peg or 887899.3.558_20.peg

19. succinyl-CoA:enzyme N6-(dihydrolipoyl)lysine S-succinyltransferase, irreversible
   dihydrolipoamide + Succinyl-CoA => S-Succinyldihydrolipoamide + CoA  (cytoplasm)
   Genes: 887899.3.81_12_11.peg or 887899.3.81_12_11.peg

Subsystem: Citric acid cycle